Nucleotide Salvage Pathway in Teredinibacter turnerae T7901
Subsystem of EMBL GEMs Teredinibacter turnerae T7901, a genome-scale metabolic model of Teredinibacter turnerae T7901. It holds 93 reactions and 56 genes.
The model file names no subsystems; reactions are grouped by the subsystem or pathway that their identifiers have in BiGG, VMH, KEGG or MetaCyc, so a group may be only a fragment of its pathway.

- 2',3'-Cyclic UMP + H2O → 3'-UMP + H+ in the periplasm. 2',3'-cyclic-nucleotide phosphodiesterase (UMP) (periplasm) (EC 3.1.4.16), encoded by WP_015820386.1.
- 3'-UMP + H2O → Phosphate + Uridine in the periplasm. 3'-nucleotidase (UMP) (periplasm) (EC 3.1.3.6), encoded by WP_015820386.1.
- 2',3'-Cyclic CMP + H2O → 3'-cmp + H+ in the periplasm. 2',3'-cyclic-nucleotide phosphodiesterase (CMP) (periplasm) (EC 3.1.4.16), encoded by WP_015820386.1.
- 3'-cmp + H2O → Cytidine + Phosphate in the periplasm. 3'-nucleotidase (CMP) (periplasm) (EC 3.1.3.6), encoded by WP_015820386.1.
- 2',3'-Cyclic AMP + H2O → 3'-AMP + H+ in the periplasm. 2',3'-cyclic-nucleotide phosphodiesterase (AMP) (periplasm) (EC 3.1.4.16), encoded by WP_015820386.1.
- 3'-AMP + H2O → Adenosine + Phosphate in the periplasm. 3'-nucleotidase (AMP) (periplasm) (EC 3.1.3.6), encoded by WP_015820386.1.
- 2',3'-Cyclic GMP + H2O → 3'-GMP + H+ in the periplasm. 2',3'-cyclic-nucleotide phosphodiesterase (GMP) (periplasm) (EC 3.1.4.16), encoded by WP_015820386.1.
- 3'-GMP + H2O → Guanosine + Phosphate in the periplasm. 3'-nucleotidase (GMP) (periplasm) (EC 3.1.3.6), encoded by WP_015820386.1.
- AMP + ATP ⇌ 2 ADP in the cytosol. Adenylate kinase (EC 2.7.4.3), encoded by WP_015817917.1.
- ATP → CAMP + Diphosphate in the cytosol. Adenylate cyclase (EC 4.6.1.1), encoded by WP_015817012.1 or WP_015818640.1 or WP_015820935.1.
- CAMP + H2O → AMP + H+ in the cytosol. 3',5'-cyclic-nucleotide phosphodiesterase (EC 3.1.4.53), encoded by WP_015818880.1 or WP_015819589.1 or WP_015820117.1.
- Adenine + 5-Phospho-alpha-D-ribose 1-diphosphate → AMP + Diphosphate in the cytosol. Adenine phosphoribosyltransferase (EC 2.4.2.8), encoded by WP_015817940.1.
- 2 ATP + H+ → P1,P4-Bis(5'-adenosyl) tetraphosphate + Diphosphate in the cytosol. Ap4A synthetase (EC 2.7.7), encoded by WP_015820518.1.
- P1,P4-Bis(5'-adenosyl) tetraphosphate + H2O → 2 ADP + 2 H+ in the cytosol. Ap4A hydrolase (EC 3.6.1.41), encoded by WP_015819541.1.
- ATP + H+ + H2O → ITP + Ammonium in the cytosol. ATP amine hydrolysis (spontaneous) (EC 3.5.4.18), spontaneous (no gene).
- H2O + ITP → H+ + IDP + Phosphate in the cytosol. Nucleoside-triphosphatase (ITP) (EC 3.6.1.5), encoded by WP_015820043.1.
- H2O + ITP → H+ + IMP + Diphosphate in the cytosol. Nucleoside triphosphate pyrophosphorylase (itp) (EC 3.6.1.8), encoded by WP_015820053.1.
- Cytosine + H+ + H2O → Ammonium + Uracil in the cytosol. Cytosine deaminase (EC 3.5.4.1), encoded by WP_015818990.1 or WP_015820808.1.
- Deoxyuridine + Phosphate ⇌ 2-Deoxy-D-ribose 1-phosphate + Uracil in the cytosol. Deoxyuridine phosphorylase (EC 2.4.2.4), no gene assigned.
- Deoxyinosine + Phosphate ⇌ 2-Deoxy-D-ribose 1-phosphate + Hypoxanthine in the cytosol. Purine-nucleoside phosphorylase (Deoxyinosine) (EC 2.4.2.4), no gene assigned.
- H2O + Hypoxanthine + NAD+ → H+ + NADH + Xanthine in the cytosol. Hypoxanthine dehydrogenase (EC 1.17.1.4), encoded by WKI13_RS21265 [WP_015818828_1] or WP_015819907.1 or (WP_015818421.1 and WP_015819784.1).
- Phosphate + Xanthosine ⇌ Alpha-D-Ribose 1-phosphate + Xanthine in the cytosol. Purine-nucleoside phosphorylase (Xanthosine) (EC 2.4.2.1), no gene assigned.
- Inosine + Phosphate ⇌ Hypoxanthine + Alpha-D-Ribose 1-phosphate in the cytosol. Purine-nucleoside phosphorylase (Inosine) (EC 2.4.2.15), no gene assigned.
- Hypoxanthine + 5-Phospho-alpha-D-ribose 1-diphosphate → IMP + Diphosphate in the cytosol. Hypoxanthine phosphoribosyltransferase (Hypoxanthine) (EC 2.4.2.8), encoded by WP_015817940.1 or WP_015819368.1.
- H2O + NAD+ + Xanthine → H+ + NADH + Urate in the cytosol. Xanthine dehydrogenase (EC 1.17.1.4), encoded by WKI13_RS21265 [WP_015818828_1] or WP_015819907.1 or (WP_015818421.1 and WP_015819784.1).
- 5-Phospho-alpha-D-ribose 1-diphosphate + Xanthine → Diphosphate + Xanthosine 5'-phosphate in the cytosol. Xanthine phosphoribosyltransferase (EC 2.4.2.8), encoded by WP_015817940.1.
- H2O + Xanthosine 5'-phosphate → Phosphate + Xanthosine in the cytosol. 5'-nucleotidase (XMP) (EC 3.1.3.5), encoded by WP_015820234.1.
- 5-Phospho-alpha-D-ribose 1-diphosphate + Uracil → Diphosphate + UMP in the cytosol. Uracil phosphoribosyltransferase (EC 2.4.2.9), no gene assigned.
- H2O + UMP → Phosphate + Uridine in the cytosol. 5'-nucleotidase (UMP) (EC 3.1.3.5), encoded by WP_015820234.1.
- ATP + UMP ⇌ ADP + UDP in the cytosol. UMP kinase (EC 2.7.4.4), encoded by WP_015818114.1 or WP_015820818.1.
- ATP + CMP ⇌ ADP + CDP in the cytosol. Cytidylate kinase (CMP) (EC 2.7.4.25), encoded by WP_015820818.1.
- ATP + CDP ⇌ ADP + CTP in the cytosol. Nucleoside-diphosphate kinase (ATP:CDP) (EC 2.7.4.6), encoded by WP_015819002.1.
- CTP + H2O → CDP + H+ + Phosphate in the cytosol. Nucleoside-triphosphatase (CTP) (EC 3.6.1.5), encoded by WP_015820043.1.
- CDP + H+ + Phosphoenolpyruvate → CTP + Pyruvate in the cytosol. Pyruvate kinase(4) (EC 2.7.1.40), encoded by WP_015818754.1.
- CTP + H2O → CMP + H+ + Diphosphate in the cytosol. Nucleoside triphosphate pyrophosphorylase (ctp) (EC 3.6.1.8), encoded by WP_015820819.1.
- CTP + Reduced thioredoxin → DCTP + H2O + Oxidized thioredoxin in the cytosol. Ribonucleoside triphosphate reductase  CTP (EC 1.17.4.2), encoded by WP_015818262.1.
- DCTP + H+ + H2O → DUTP + Ammonium in the cytosol. DCTP deaminase (EC 3.5.4.13), encoded by WP_015817641.1.
- ATP + DUDP ⇌ ADP + DUTP in the cytosol. Nucleoside-diphosphate kinase (ATP:dUDP) (EC 2.7.4.6), encoded by WP_015819002.1.
- ATP + DCDP ⇌ ADP + DCTP in the cytosol. Nucleoside-diphosphate kinase (ATP:dCDP) (EC 2.7.4.6), encoded by WP_015819002.1.
- DCTP + H2O → DCMP + H+ + Diphosphate in the cytosol. Nucleoside triphosphate pyrophosphorylase (dctp) (EC 3.6.1.65), encoded by WP_015820819.1.
- ATP + DCMP ⇌ ADP + DCDP in the cytosol. Cytidylate kinase (dCMP) (EC 2.7.4.25), encoded by WP_015820818.1.
- DCMP + H2O → Deoxycytidine + Phosphate in the cytosol. 5'-nucleotidase (dCMP) (EC 3.1.3.89), encoded by WP_015820234.1 or WP_026160509.1.
- CDP + Reduced thioredoxin → DCDP + H2O + Oxidized thioredoxin in the cytosol. Ribonucleoside-diphosphate reductase (CDP) (EC 1.17.4.1), encoded by WP_015817717.1 or trxA [WP_015818186_1] or (WP_015819463.1 and WP_015820914.1).
- 2 GTP → 2 Diphosphate + Cyclic diguanosine monophosphate in the cytosol. Diguanylate cyclase, encoded by WP_015816815.1 or WP_015817678.1 or WP_015818352.1 or WP_015818922.1 or WP_015819079.1 or WP_015819300.1 or WP_015819402.1 or WP_015819444.1 or WP_015819615.1 or WP_015819690.1 or WP_015820890.1 or WP_041590029.1.
- GTP + H+ + H2O → Ammonium + XTP in the cytosol. GTP amine hydrolysis (spontaneous), spontaneous (no gene).
- H2O + XTP → H+ + Diphosphate + Xanthosine 5'-phosphate in the cytosol. Nucleoside triphosphate pyrophosphorylase (xtp) (EC 3.6.1.66), encoded by WP_015820053.1.
- GTP → 3',5'-Cyclic GMP + Diphosphate in the cytosol. Guanylate cyclase (EC 4.6.1.2), encoded by WP_015817012.1 or WP_015820935.1.
- 3',5'-Cyclic GMP + H2O → GMP + H+ in the cytosol. 3',5'-cyclic-nucleotide phosphodiesterase (EC 3.1.4.35), encoded by WP_015818880.1 or WP_015819589.1.
- ATP + GMP ⇌ ADP + GDP in the cytosol. Guanylate kinase (GMP:ATP) (EC 2.7.4.8), encoded by WP_015819588.1.
- GMP + H2O → Guanosine + Phosphate in the cytosol. 5'-nucleotidase (GMP) (EC 3.1.3.5), encoded by WP_015820234.1.
- ATP + Guanosine → ADP + GMP + H+ in the cytosol. Guanosine kinase (EC 2.7.1.73), no gene assigned.
- Guanine + H+ + H2O → Ammonium + Xanthine in the cytosol. Guanine deaminase (EC 3.5.4.3), encoded by WP_015819903.1.
- Guanine + 5-Phospho-alpha-D-ribose 1-diphosphate → GMP + Diphosphate in the cytosol. Guanine phosphoribosyltransferase (EC 2.4.2.8), encoded by WP_015817940.1 or WP_015819368.1.
- H2O + 5-Phosphoguanylyl(3->5)guanosine → 2 GMP + H+ in the cytosol. Linear diguanylate phosphodiesterase, no gene assigned.
- ATP + GDP ⇌ ADP + GTP in the cytosol. Nucleoside-diphosphate kinase (ATP:GDP) (EC 2.7.4.6), encoded by WP_015819002.1.
- ATP + UDP ⇌ ADP + UTP in the cytosol. Nucleoside-diphosphate kinase (ATP:UDP) (EC 2.7.4.6), encoded by WP_015819002.1.
- H2O + UTP → H+ + Diphosphate + UMP in the cytosol. Nucleoside triphosphate pyrophosphorylase (utp) (EC 3.6.1.8), encoded by WP_015820819.1.
- Reduced thioredoxin + UTP → DUTP + H2O + Oxidized thioredoxin in the cytosol. Ribonucleoside triphosphate reductase  UTP (EC 1.17.4.2), encoded by WP_015818262.1.
- UTP + Flavodoxin (reduced) - obsolete → DUTP + H2O + Flavodoxin (oxidized) - obsolete in the cytosol. Ribonucleoside-triphosphate reductase (UTP) (flavodoxin), no gene assigned.
- ATP + H+ + Nicotinate D-ribonucleotide ⇌ Deamino-NAD+ + Diphosphate in the cytosol. Nicotinate-nucleotide adenylyltransferase (EC 2.7.7.18), encoded by WP_015820803.1.
- DIMP + H2O → Deoxyinosine + Phosphate in the cytosol. 5'-nucleotidase (dIMP), encoded by WP_026160509.1.
- CMP + H2O → Cytidine + Phosphate in the cytosol. 5'-nucleotidase (CMP) (EC 3.1.3.91), encoded by WP_015820234.1.
- AMP + H2O → Adenosine + Phosphate in the cytosol. 5'-nucleotidase (AMP) (EC 3.1.3.5), encoded by WP_015820234.1.
- Adenosine + H+ + H2O → Inosine + Ammonium in the cytosol. Adenosine deaminase (EC 3.5.4.4), encoded by WP_015818132.1 or WP_015820759.1.
- Adenosine + ATP → ADP + AMP + H+ in the cytosol. Adenosine kinase (EC 2.7.1.74), encoded by WP_015818458.1.
- GTP + H2O → GDP + H+ + Phosphate in the cytosol. Nucleoside-triphosphatase (GTP) (EC 3.6.5.6), encoded by WP_015820043.1.
- GTP + H2O → GMP + H+ + Diphosphate in the cytosol. Nucleoside triphosphate pyrophosphorylase (gtp) (EC 3.6.1.8), encoded by WP_015817365.1 or WP_015820819.1.
- ATP + H2O → AMP + H+ + Diphosphate in the cytosol. Nucleoside triphosphate pyrophosphorylase (atp) (EC 3.6.1.8), encoded by WP_015820819.1.
- H+ + Phosphoenolpyruvate + UDP → Pyruvate + UTP in the cytosol. Pyruvate kinase(2) (EC 2.7.1.40), encoded by WP_015818754.1.
- GDP + H+ + Phosphoenolpyruvate → GTP + Pyruvate in the cytosol. Pyruvate kinase(3) (EC 2.7.1.40), encoded by WP_015818754.1.
- ADP + Reduced thioredoxin → DADP + H2O + Oxidized thioredoxin in the cytosol. Ribonucleoside-diphosphate reductase (ADP) (EC 1.17.4.1), encoded by WP_015817717.1 or trxA [WP_015818186_1] or (WP_015819463.1 and WP_015820914.1).
- ATP + DAMP ⇌ ADP + DADP in the cytosol. Deoxyadenylate kinase (EC 2.7.4.3), encoded by WP_015817917.1 or WP_015820440.1.
- ATP + DADP ⇌ ADP + DATP in the cytosol. Nucleoside-diphosphate kinase (ATP:dADP) (EC 2.7.4.6), encoded by WP_015819002.1.
- DATP + H2O → DAMP + H+ + Diphosphate in the cytosol. Nucleoside triphosphate pyrophosphorylase (datp) (EC 3.6.1.19), encoded by WP_015820819.1.
- DAMP + H2O → Deoxyadenosine + Phosphate in the cytosol. 5'-nucleotidase (dAMP) (EC 3.1.3.89), encoded by WP_015820234.1 or WP_026160509.1.
- Deoxyadenosine + H+ + H2O → Deoxyinosine + Ammonium in the cytosol. Deoxyadenosine deaminase (EC 3.5.4.4), encoded by WP_015818132.1 or WP_015820759.1.
- GDP + Reduced thioredoxin → DGDP + H2O + Oxidized thioredoxin in the cytosol. Ribonucleoside-diphosphate reductase (GDP) (EC 1.17.4.1), encoded by WP_015817717.1 or trxA [WP_015818186_1] or (WP_015819463.1 and WP_015820914.1).
- ATP + DGMP ⇌ ADP + DGDP in the cytosol. Deoxyguanylate kinase (dGMP:ATP) (EC 2.7.4.8), encoded by WP_015819588.1.
- ATP + DGDP ⇌ ADP + DGTP in the cytosol. Nucleoside-diphosphate kinase (ATP:dGDP) (EC 2.7.4.6), encoded by WP_015819002.1.
- DGTP + H2O → DGMP + H+ + Diphosphate in the cytosol. Nucleoside triphosphate pyrophosphorylase (dgtp) (EC 3.6.1.19), encoded by WP_015817365.1 or WP_015820819.1.
- DGMP + H2O → Deoxyguanosine + Phosphate in the cytosol. 5'-nucleotidase (dGMP) (EC 3.1.3.89), encoded by WP_015820234.1 or WP_026160509.1.
- Reduced thioredoxin + UDP → DUDP + H2O + Oxidized thioredoxin in the cytosol. Ribonucleoside-diphosphate reductase (UDP) (EC 1.17.4.1), encoded by WP_015817717.1 or trxA [WP_015818186_1] or (WP_015819463.1 and WP_015820914.1).
- ATP + DUMP ⇌ ADP + DUDP in the cytosol. Uridylate kinase (dUMP) (EC 2.7.4.9), no gene assigned.
- ATP + Reduced thioredoxin → DATP + H2O + Oxidized thioredoxin in the cytosol. Ribonucleoside triphosphate reductase  ATP (EC 1.17.4.2), encoded by WP_015818262.1.
- GTP + Reduced thioredoxin → DGTP + H2O + Oxidized thioredoxin in the cytosol. Ribonucleoside triphosphate reductase  GTP (EC 1.17.4.2), encoded by WP_015818262.1.
- ATP + DTMP ⇌ ADP + DTDP in the cytosol. DTMP kinase (EC 2.7.4.9), encoded by WP_015818795.1.
- ATP + DTDP ⇌ ADP + DTTP in the cytosol. Nucleoside-diphosphate kinase (ATP:dTDP) (EC 2.7.4.6), encoded by WP_015819002.1.
- DTTP + H2O → DTMP + H+ + Diphosphate in the cytosol. Nucleoside triphosphate pyrophosphorylase (dttp) (EC 3.6.1.19), encoded by WP_015820819.1.
- DTMP + H2O → Phosphate + Thymidine in the cytosol. 5'-nucleotidase (dTMP) (EC 3.1.3.89), encoded by WP_015820234.1 or WP_026160509.1.
- ATP + Thymidine → ADP + DTMP + H+ in the cytosol. Thymidine kinase (ATP:thymidine) (EC 2.7.1.21), no gene assigned.
- ATP + Deoxyuridine → ADP + DUMP + H+ in the cytosol. Deoxyuridine kinase (ATP:Deoxyuridine) (EC 2.7.1.21), no gene assigned.
- DUMP + H2O → Deoxyuridine + Phosphate in the cytosol. 5'-nucleotidase (dUMP) (EC 3.1.3.89), encoded by WP_015820234.1 or WP_026160509.1.
- DUMP + 5,10-Methylenetetrahydrofolate → 7,8-Dihydrofolate + DTMP in the cytosol. Thymidylate synthase (EC 2.1.1.45), encoded by WP_015819722.1 or WP_015820243.1.

Genes: WP_015820386.1, WP_015818132.1, WP_015820759.1, WP_015817917.1, WP_015817012.1, WP_015818640.1, WP_015820935.1, WP_015818458.1, WP_015817940.1, WP_015819541.1, WP_015820518.1, WP_015818990.1, WP_015820808.1, WP_015820818.1, WP_015820440.1, WP_015817641.1, WP_015819588.1, WP_015816815.1, WP_015817678.1, WP_015818352.1, WP_015818922.1, WP_015819079.1, WP_015819300.1, WP_015819402.1, WP_015819444.1, WP_015819615.1, WP_015819690.1, WP_015820890.1, WP_041590029.1, WP_015818795.1, WP_015819903.1, WP_015819368.1, WKI13_RS21265, WP_015819907.1, WP_015818421.1, WP_015819784.1, WP_015819002.1, WP_015820803.1, WP_015820234.1, WP_026160509.1, WP_015820043.1, WP_015817365.1, WP_015820819.1, WP_015820053.1, WP_015818880.1, WP_015819589.1, WP_015820117.1, WP_015818754.1, WP_015817717.1, trxA, WP_015819463.1, WP_015820914.1, WP_015818262.1, WP_015819722.1, WP_015820243.1, WP_015818114.1